Xylan degradation in Helicocarpus griseus UAMH5409

Class: Glycan degradation. Proteins placed by automatic annotation (unreviewed entries).

Other members. Genes: AJ79_08370 (A0A2B7WKN8), AJ79_09094 (A0A2B7WMH2), AJ79_07753 (A0A2B7WZA7), AJ79_06942 (A0A2B7X7P1), AJ79_05084 (A0A2B7XQX3), AJ79_03620 (A0A2B7XWV6)
